Gluconeogenesis in Desulfovibrio psychrotolerans

Class: Carbohydrate biosynthesis. Proteins placed by automatic annotation (unreviewed entries).

Member: pyruvate, water dikinase (EC 2.7.9.2). Genes: DSM19430T_01390 (A0A7J0BQQ1), DSM19430T_15640 (A0A7J0BT36), DSM19430T_17100 (A0A7J0BTH9), DSM19430T_17260 (A0A7J0BV26), DSM19430T_17150 (A0A7J0BV35), DSM19430T_26190 (A0A7J0BXM1)
  pyruvate + ATP + H2O = phosphoenolpyruvate + AMP + phosphate + 2 H(+) [RHEA:11364]
Member: triose-phosphate isomerase (EC 5.3.1.1). Genes: tpiA (DSM19430T_01830, A0A7J0BPD2)
  D-glyceraldehyde 3-phosphate = dihydroxyacetone phosphate [RHEA:18585]
